One subsystem of 16bestgem Ectocarpus crouaniorum 2c MALE, a genome-scale metabolic model of Ectocarpus crouaniorum: 3 reactions and 11 genes.

reaction | equation | compartment | EC | gene rule | PMID
beta-D-Glucose 6-phosphate ketol-isomerase | α-D-glucose 6-phosphate <-> β-D-fructofuranose 6-phosphate | cytosol | - | (E_crouaniorum_2c_M_contig8_17032_1 and E_crouaniorum_2c_M_contig25_7684_1) or (E_crouaniorum_2c_M_contig22_6421_1) or (E_crouaniorum_2c_M_contig25_7684_1) or (E_crouaniorum_2c_M_contig8_17032_1) or (E_crouaniorum_2c_M_contig22_6649_1) | -
D-fructose-6-phosphate amidotransferase | β-D-fructofuranose 6-phosphate + L-glutamine <-> D-glucosamine 6-phosphate + L-glutamate | cytosol | - | (E_crouaniorum_2c_M_contig3_9013_1) or (E_crouaniorum_2c_M_contig2_5238_1) or (E_crouaniorum_2c_M_contig35_10676_1) or (E_crouaniorum_2c_M_contig44_12902_1) or (E_crouaniorum_2c_M_contig44_12902_1 and E_crouaniorum_2c_M_contig35_10676_1) | -
RXN-13760 | UTP + N-acetyl-α-D-galactosamine 1-phosphate + H+ -> diphosphate + UDP-N-acetyl-α-D-galactosamine | cytosol | - | (E_crouaniorum_2c_M_contig29_8456_1) or (E_crouaniorum_2c_M_contig66_16053_1) or (E_crouaniorum_2c_M_contig17_3856_1) or (E_crouaniorum_2c_M_contig66_16053_1 and E_crouaniorum_2c_M_contig17_3856_1) | -

Subsystem: UDP-N-acetyl-D-galactosamine biosynthesis III